Organism: Thalassotalea litorea. Proteins placed by automatic annotation (unreviewed entries).

Member: dTDP-4-dehydrorhamnose reductase (EC 1.1.1.133). Genes: rfbD (FE810_10535, A0A5R9IH72)
  dTDP-beta-L-rhamnose + NADP(+) = dTDP-4-dehydro-beta-L-rhamnose + NADPH + H(+) [RHEA:21796]
Member: UDP-N-acetylglucosamine--undecaprenyl-phosphate N-acetylglucosaminephosphotransferase (EC 2.7.8.33). Genes: wecA (FE810_01705, A0A5R9ISS6)
  di-trans,octa-cis-undecaprenyl phosphate + UDP-N-acetyl-alpha-D-glucosamine = N-acetyl-alpha-D-glucosaminyl-di-trans,octa-cis-undecaprenyl diphosphate + UMP [RHEA:28090]

Pathway: LPS O-antigen biosynthesis (bacterial outer membrane biogenesis) in Thalassotalea litorea.
